Organism: Lactococcus lactis sub lactis Il1403, genome GCF_000006865.1 (Bacilli); 10 of 18 orthologous groups of one pathway present.

- Pgi, Glucose-6-phosphate isomerase (COG0166; EC 5.3.1.9): L_RS11360 (WP_010906353.1, 448 aa)
  alpha-D-glucose 6-phosphate = beta-D-fructose 6-phosphate
- PfkA, 6-phosphofructokinase, ATP- or PPi-dependent (COG0205; EC 2.7.1.11;EC 2.7.1.90): L_RS06985 (WP_003131080.1, 340 aa)
  beta-D-fructose 6-phosphate + ATP = beta-D-fructose 1,6-bisphosphate + ADP + H(+); beta-D-fructose 6-phosphate + diphosphate = beta-D-fructose 1,6-bisphosphate + phosphate + H(+)
- RbsK, 6-phosphofructokinase, ribokinase family (COG0524; EC 2.7.1.11): L_RS08480 (WP_003129422.1, 316 aa), L_RS08545 (WP_010906072.1, 300 aa)
  beta-D-fructose 6-phosphate + ATP = beta-D-fructose 1,6-bisphosphate + ADP + H(+)
- Fba, Fructose bisphosphate aldolase, class II (COG0191; EC 4.1.2.13): L_RS09945 (WP_003131457.1, 298 aa)
  beta-D-fructose 1,6-bisphosphate = D-glyceraldehyde 3-phosphate + dihydroxyacetone phosphate
- TpiA, Triosephosphate isomerase (COG0149; EC 5.3.1.1): L_RS05950 (WP_003132078.1, 252 aa)
  D-glyceraldehyde 3-phosphate = dihydroxyacetone phosphate
- GapA, Glyceraldehyde-3-phosphate dehydrogenase (COG0057; EC 1.2.1.12): L_RS03020 (WP_003130818.1, 337 aa), L_RS11785 (WP_003131244.1, 336 aa)
  D-glyceraldehyde 3-phosphate + phosphate + NAD(+) = (2R)-3-phospho-glyceroyl phosphate + NADH + H(+)
- Pgk, 3-phosphoglycerate kinase (COG0126; EC 2.7.2.3): L_RS01300 (WP_010905233.1, 398 aa)
  (2R)-3-phosphoglycerate + ATP = (2R)-3-phospho-glyceroyl phosphate + ADP
- GpmA, Phosphoglycerate mutase, BPG-dependent (COG0588; EC 5.4.2.11): L_RS01780 (WP_003131652.1, 233 aa)
  (2R)-2-phosphoglycerate = (2R)-3-phosphoglycerate
- Eno, Enolase (COG0148; EC 4.2.1.11): L_RS01460 (WP_003131198.1, 422 aa), L_RS03450 (WP_010905473.1, 433 aa), L_RS03525 (WP_284446481.1, 38 aa)
  (2R)-2-phosphoglycerate = phosphoenolpyruvate + H2O
- PykF, Pyruvate kinase (COG0469; EC 2.7.1.40): L_RS06980 (WP_003131076.1, 502 aa)
  pyruvate + ATP = phosphoenolpyruvate + ADP + H(+)
Not found in this genome: Glk (COG0837), Hxk (COG5026), OxdD (COG2140), Pfk2 (COG4809), Fba1 (COG3588), FbaB (COG1830), GpmI (COG0696), ApgM (COG3635)

Pathway or system: Glycolysis.
